# Chromatin organisation > post-translational histone modification > histone lysine methylation > JmjC group histone demethylase activities

Organism: Eragrostis curvula
Source: MapMan bin assignment (PLAZA 5.0)

Chromatin organisation > post-translational histone modification > histone lysine methylation > JmjC group histone demethylase activities > histone demethylase (KDM3) (8):
EJB05_19109, EJB05_25522, EJB05_06659, EJB05_05745, EJB05_11815, EJB05_05765, EJB05_42916, EJB05_06664

Chromatin organisation > post-translational histone modification > histone lysine methylation > JmjC group histone demethylase activities > histone demethylase (KDM5) (1):
EJB05_40869

Chromatin organisation > post-translational histone modification > histone lysine methylation > JmjC group histone demethylase activities > histone demethylase (JMJD6) (3):
EJB05_06329, EJB05_27381, EJB05_57943

Chromatin organisation > post-translational histone modification > histone lysine methylation > JmjC group histone demethylase activities > histone demethylase (PKDM7) (4):
EJB05_19277, EJB05_19287, EJB05_34744, EJB05_45299

Chromatin organisation > post-translational histone modification > histone lysine methylation > JmjC group histone demethylase activities > histone demethylase (PKDM8) (3):
EJB05_51090, EJB05_23224, EJB05_19599

Chromatin organisation > post-translational histone modification > histone lysine methylation > JmjC group histone demethylase activities > histone demethylase (PKDM9) (3):
EJB05_07991, EJB05_18037, EJB05_03139

Chromatin organisation > post-translational histone modification > histone lysine methylation > JmjC group histone demethylase activities > histone demethylase (PKDM11) (2):
EJB05_15873, EJB05_15875

Chromatin organisation > post-translational histone modification > histone lysine methylation > JmjC group histone demethylase activities > histone demethylase (PKDM12) (3):
EJB05_43519, EJB05_48380, EJB05_53471

Identifier: 12.3.3.8
Parent bin: Chromatin organisation > post-translational histone modification > histone lysine methylation
Child terms with annotated genes: Chromatin organisation > post-translational histone modification > histone lysine methylation > JmjC group histone demethylase activities > histone demethylase (KDM3) (8); Chromatin organisation > post-translational histone modification > histone lysine methylation > JmjC group histone demethylase activities > histone demethylase (KDM5) (1); Chromatin organisation > post-translational histone modification > histone lysine methylation > JmjC group histone demethylase activities > histone demethylase (JMJD6) (3); Chromatin organisation > post-translational histone modification > histone lysine methylation > JmjC group histone demethylase activities > histone demethylase (PKDM7) (4); Chromatin organisation > post-translational histone modification > histone lysine methylation > JmjC group histone demethylase activities > histone demethylase (PKDM8) (3); Chromatin organisation > post-translational histone modification > histone lysine methylation > JmjC group histone demethylase activities > histone demethylase (PKDM9) (3); Chromatin organisation > post-translational histone modification > histone lysine methylation > JmjC group histone demethylase activities > histone demethylase (PKDM11) (2); Chromatin organisation > post-translational histone modification > histone lysine methylation > JmjC group histone demethylase activities > histone demethylase (PKDM12) (3)
